Organism: Mariniphaga anaerophila. Proteins placed by automatic annotation (unreviewed entries).

Member: aldose 1-epimerase (EC 5.1.3.3). Genes: SAMN05444274_101568 (A0A1M4U479), SAMN05444274_103133 (A0A1M4XV75), SAMN05444274_103434 (A0A1M4YRI1), SAMN05444274_11164 (A0A1M5F9T0)
  alpha-D-glucose = beta-D-glucose [RHEA:10264]

Pathway: hexose metabolism (carbohydrate metabolism) in Mariniphaga anaerophila.
